Pathway: Citrate cycle (TCA cycle) - Dipodomys ordii (Ord's kangaroo rat)
KEGG pathway dord00020
Organism: Dipodomys ordii (Ord's kangaroo rat) (Eukaryotes > Animals > Mammals > Rodents)
Genes are placed on KEGG's reference pathway by orthology. The organism may not use every step.
Class: Metabolism > Carbohydrate metabolism

Citrate cycle (TCA cycle, Krebs cycle) (module M00009, complete in this genome)
Step 1: Acetyl-CoA + Oxaloacetate <=> Citrate. Citrate + CoA <=> Acetyl-CoA + H2O + Oxaloacetate (R00351, EC 2.3.3.1). Catalysed by citrate synthase: Cs (105989630).
Step 2: Citrate <=> Isocitrate. Citrate <=> cis-Aconitate + H2O (R01325, EC 4.2.1.3). Catalysed by aconitate hydratase: Aco2 (105992066), Aco1 (105993395). Then: Isocitrate <=> cis-Aconitate + H2O (R01900, EC 4.2.1.3). Catalysed by aconitate hydratase: Aco2, Aco1. Alternatively: Citrate <=> Isocitrate (R01324, EC 4.2.1.3). Catalysed by aconitate hydratase: Aco2, Aco1.
Step 3: Isocitrate => 2-Oxoglutarate. Isocitrate + NADP+ <=> Oxalosuccinate + NADPH + H+ (R01899, EC 1.1.1.42). Catalysed by isocitrate dehydrogenase: Idh1 (105981220), Idh2 (105982469). Then: Oxalosuccinate <=> 2-Oxoglutarate + CO2 (R00268, EC 1.1.1.42). Catalysed by isocitrate dehydrogenase: Idh1, Idh2. Alternatively: Isocitrate + NADP+ <=> 2-Oxoglutarate + CO2 + NADPH + H+ (R00267, EC 1.1.1.42). Catalysed by isocitrate dehydrogenase: Idh1, Idh2. Alternatively: Isocitrate + NAD+ <=> 2-Oxoglutarate + CO2 + NADH + H+ (R00709, EC 1.1.1.41). Catalysed by isocitrate dehydrogenase (NAD+): Idh3b (105981647), 105988032, Idh3g (106000164).
Step 4: 2-Oxoglutarate + Enzyme N6-(lipoyl)lysine => [Dihydrolipoyllysine-residue succinyltransferase] S-succinyldihydrolipoyllysine. 2-Oxoglutarate + Thiamin diphosphate <=> 3-Carboxy-1-hydroxypropyl-ThPP + CO2 (R00621, EC 1.2.4.2). Catalysed by 2-oxoglutarate dehydrogenase E1 component: Ogdh (105998289), Ogdhl (106001029). Then: 3-Carboxy-1-hydroxypropyl-ThPP + Enzyme N6-(lipoyl)lysine <=> [Dihydrolipoyllysine-residue succinyltransferase] S-succinyldihydrolipoyllysine + Thiamin diphosphate (R03316, EC 1.2.4.2). Catalysed by 2-oxoglutarate dehydrogenase E1 component: Ogdh, Ogdhl. Alternatively: 2-Oxoglutarate + Enzyme N6-(lipoyl)lysine <=> [Dihydrolipoyllysine-residue succinyltransferase] S-succinyldihydrolipoyllysine + CO2 (R01700, EC 1.2.4.2). Catalysed by 2-oxoglutarate dehydrogenase E1 component: Ogdh, Ogdhl.
Step 5: [Dihydrolipoyllysine-residue succinyltransferase] S-succinyldihydrolipoyllysine <=> Succinyl-CoA + Enzyme N6-(dihydrolipoyl)lysine. Succinyl-CoA + Enzyme N6-(dihydrolipoyl)lysine <=> CoA + [Dihydrolipoyllysine-residue succinyltransferase] S-succinyldihydrolipoyllysine (R02570, EC 2.3.1.61). Catalysed by 2-oxoglutarate dehydrogenase E2 component (dihydrolipoamide succinyltransferase): Dlst (105985508).
Step 6: Enzyme N6-(dihydrolipoyl)lysine <=> Enzyme N6-(lipoyl)lysine. Enzyme N6-(dihydrolipoyl)lysine + NAD+ <=> Enzyme N6-(lipoyl)lysine + NADH + H+ (R07618, EC 1.8.1.4). Catalysed by dihydrolipoyl dehydrogenase: Dld (105999644).
Step 7: Succinyl-CoA <=> Succinate. GTP + Succinate + CoA <=> GDP + Orthophosphate + Succinyl-CoA (R00432, EC 6.2.1.4). Catalysed by succinyl-CoA synthetase alpha subunit: Suclg1 (106000223); succinyl-CoA synthetase beta subunit: Suclg2 (105981276), Sucla2 (105981383). Alternatively: ITP + Succinate + CoA <=> IDP + Orthophosphate + Succinyl-CoA (R00727, EC 6.2.1.4). Catalysed by succinyl-CoA synthetase alpha subunit: Suclg1; succinyl-CoA synthetase beta subunit: Suclg2, Sucla2.
Step 8: Succinate <=> Fumarate. Quinone + Succinate <=> Hydroquinone + Fumarate (R02164, EC 1.3.5.1). Catalysed by succinate dehydrogenase (ubiquinone) flavoprotein subunit: Sdha (105983836); succinate dehydrogenase (ubiquinone) iron-sulfur subunit: Sdhb (105999999); succinate dehydrogenase (ubiquinone) cytochrome b560 subunit: Sdhc (105996544); succinate dehydrogenase (ubiquinone) membrane anchor subunit: Sdhd (105980779).
Step 9: Fumarate <=> (S)-Malate. (S)-Malate <=> Fumarate + H2O (R01082, EC 4.2.1.2). Catalysed by fumarate hydratase, class II: Fh (105989670).
Step 10: (S)-Malate <=> Oxaloacetate. (S)-Malate + NAD+ <=> Oxaloacetate + NADH + H+ (R00342, EC 1.1.1.37). Catalysed by malate dehydrogenase: Mdh1 (105990196); malate dehydrogenase: Mdh2 (105997386).

Pyruvate oxidation, pyruvate => acetyl-CoA (module M00307, complete in this genome)
Step 1: Pyruvate + Thiamin diphosphate => 2-(alpha-Hydroxyethyl)thiamine diphosphate. Pyruvate + Thiamin diphosphate <=> 2-(alpha-Hydroxyethyl)thiamine diphosphate + CO2 (R00014, EC 1.2.4.1). Catalysed by pyruvate dehydrogenase E1 component subunit alpha: Pdha1 (105993301), 105995863; pyruvate dehydrogenase E1 component subunit beta: Pdhb (105981343).
Step 2: 2-(alpha-Hydroxyethyl)thiamine diphosphate + Enzyme N6-(lipoyl)lysine <=> [Dihydrolipoyllysine-residue acetyltransferase] S-acetyldihydrolipoyllysine + Thiamin diphosphate (R03270, EC 1.2.4.1). Catalysed by pyruvate dehydrogenase E1 component subunit alpha: Pdha1, 105995863; pyruvate dehydrogenase E1 component subunit beta: Pdhb.
Step 3: [Dihydrolipoyllysine-residue acetyltransferase] S-acetyldihydrolipoyllysine <=> Acetyl-CoA + Enzyme N6-(dihydrolipoyl)lysine. Acetyl-CoA + Enzyme N6-(dihydrolipoyl)lysine <=> CoA + [Dihydrolipoyllysine-residue acetyltransferase] S-acetyldihydrolipoyllysine (R02569, EC 2.3.1.12). Catalysed by pyruvate dehydrogenase E2 component (dihydrolipoyllysine-residue acetyltransferase): Dlat (105980845).
* Alternative to steps 1-3: Pyruvate => Acetyl-CoA. Pyruvate + CoA + NAD+ <=> Acetyl-CoA + CO2 + NADH + H+ (R00209, EC 1.2.1.104). Catalysed by pyruvate dehydrogenase E1 component subunit alpha: Pdha1, 105995863; pyruvate dehydrogenase E1 component subunit beta: Pdhb; dihydrolipoyl dehydrogenase: Dld; pyruvate dehydrogenase E2 component (dihydrolipoyllysine-residue acetyltransferase): Dlat.
Step 4: Enzyme N6-(dihydrolipoyl)lysine <=> Enzyme N6-(lipoyl)lysine. Reaction R07618 (Dld), as in step 6 of module M00009.

Further reactions
* Acetyl-CoA + Oxaloacetate <=> Citrate. ATP + Citrate + CoA <=> ADP + Orthophosphate + Acetyl-CoA + Oxaloacetate (R00352, EC 2.3.3.8). Catalysed by ATP citrate (pro-S)-lyase: Acly (106003104).
* Oxaloacetate => Phosphoenolpyruvate. GTP + Oxaloacetate <=> GDP + Phosphoenolpyruvate + CO2 (R00431, EC 4.1.1.32). Catalysed by phosphoenolpyruvate carboxykinase (GTP): Pck1 (105991671), Pck2 (105992543).
* Oxaloacetate => Phosphoenolpyruvate. ITP + Oxaloacetate <=> IDP + Phosphoenolpyruvate + CO2 (R00726, EC 4.1.1.32). Catalysed by phosphoenolpyruvate carboxykinase (GTP): Pck1, Pck2.
* Pyruvate => Oxaloacetate. ATP + Pyruvate + HCO3- <=> ADP + Orthophosphate + Oxaloacetate (R00344, EC 6.4.1.1). Catalysed by pyruvate carboxylase: Pc (105989079).

Modules complete in this genome
* Citrate cycle, first carbon oxidation, oxaloacetate => 2-oxoglutarate (M00010)
* Citrate cycle, second carbon oxidation, 2-oxoglutarate => oxaloacetate (M00011)
* Gluconeogenesis, oxaloacetate => fructose-6P (M00003)
* Citrate cycle (TCA cycle, Krebs cycle) (M00009)
* Pyruvate oxidation, pyruvate => acetyl-CoA (M00307)
